Organism: Helopsaltes ochotensis. Proteins placed by automatic annotation (unreviewed entries).

Member: diacylglycerol kinase (ATP) (EC 2.7.1.107). Genes: Dgkb_0 (LOCOCH_R12934, A0A7L1RIF1)
  a 1,2-diacyl-sn-glycerol + ATP = a 1,2-diacyl-sn-glycero-3-phosphate + ADP + H(+) [RHEA:10272]
  1,2-di-(9Z-octadecenoyl)-sn-glycerol + ATP = 1,2-di-(9Z-octadecenoyl)-sn-glycero-3-phosphate + ADP + H(+) [RHEA:40327]
  1-octadecanoyl-2-(5Z,8Z,11Z,14Z-eicosatetraenoyl)-sn-glycerol + ATP = 1-octadecanoyl-2-(5Z,8Z,11Z,14Z-eicosatetraenoyl)-sn-glycero-3-phosphate + ADP + H(+) [RHEA:40323]
  1,2-didecanoyl-sn-glycerol + ATP = 1,2-didecanoyl-sn-glycero-3-phosphate + ADP + H(+) [RHEA:43428]
Member: diacylglycerol kinase (ATP) (EC 2.7.1.107); alkylglycerol kinase (EC 2.7.1.93). Genes: Dgkz (LOCOCH_R07891, A0A7L1RFE4)
  a 1,2-diacyl-sn-glycerol + ATP = a 1,2-diacyl-sn-glycero-3-phosphate + ADP + H(+) [RHEA:10272]
  1,2-di-(9Z-octadecenoyl)-sn-glycerol + ATP = 1,2-di-(9Z-octadecenoyl)-sn-glycero-3-phosphate + ADP + H(+) [RHEA:40327]
  1-octadecanoyl-2-(5Z,8Z,11Z,14Z-eicosatetraenoyl)-sn-glycerol + ATP = 1-octadecanoyl-2-(5Z,8Z,11Z,14Z-eicosatetraenoyl)-sn-glycero-3-phosphate + ADP + H(+) [RHEA:40323]
  1,2-didecanoyl-sn-glycerol + ATP = 1,2-didecanoyl-sn-glycero-3-phosphate + ADP + H(+) [RHEA:43428]
  1-O-hexadecyl-2-acetyl-sn-glycerol + ATP = 1-O-hexadecyl-2-acetyl-sn-glycero-3-phosphate + ADP + H(+) [RHEA:41676]
  1-O-alkyl-2-acyl-sn-glycerol + ATP = 1-O-alkyl-2-acyl-sn-glycero-3-phosphate + ADP + H(+) [RHEA:44072]
  1-O-hexadecyl-sn-glycerol + ATP = 1-O-hexadecyl-sn-glycero-3-phosphate + ADP + H(+) [RHEA:41672]
  a 1-O-alkyl-sn-glycerol + ATP = a 1-O-alkyl-sn-glycero-3-phosphate + ADP + H(+) [RHEA:16937]
  1-O-hexadecyl-2-(9Z-octadecenoyl)-sn-glycerol + ATP = 1-O-hexadecyl-2-(9Z-octadecenoyl)-sn-glycero-3-phosphate + ADP + H(+) [RHEA:40407]
  1-O-hexadecyl-2-(5Z,8Z,11Z,14Z-eicosatetraenoyl)-sn-glycerol + ATP = 1-O-hexadecyl-2-(5Z,8Z,11Z,14Z-eicosatetraenoyl)-sn-glycero-3-phosphate + ADP + H(+) [RHEA:40403]
  1-hexadecanoyl-2-(9Z-octadecenoyl)-sn-glycerol + ATP = 1-hexadecanoyl-2-(9Z-octadecenoyl)-sn-glycero-3-phosphate + ADP + H(+) [RHEA:43416]
  1,2-di-(5Z,8Z,11Z,14Z)-eicosatetraenoyl-sn-glycerol + ATP = 1,2-di-(5Z,8Z,11Z,14Z)-eicosatetraenoyl-sn-glycero-3-phosphate + ADP + H(+) [RHEA:40351]
  1-hexadecanoyl-2-(5Z,8Z,11Z,14Z-eicosatetraenoyl)-sn-glycerol + ATP = 1-hexadecanoyl-2-(5Z,8Z,11Z,14Z-eicosatetraenoyl)-sn-glycero-3-phosphate + ADP + H(+) [RHEA:40335]
  1-eicosanoyl-2-(5Z,8Z,11Z,14Z)-eicosatetraenoyl-sn-glycerol + ATP = 1-eicosanoyl-2-(5Z,8Z,11Z,14Z)-eicosatetraenoyl-sn-glycero-3-phosphate + ADP + H(+) [RHEA:40331]
  1-(9Z-octadecenoyl)-2-hexadecanoyl-sn-glycerol + ATP = 1-(9Z)-octadecenoyl-2-hexadecanoyl-sn-glycero-3-phosphate + ADP + H(+) [RHEA:43420]
  1,2-ditetradecanoyl-sn-glycerol + ATP = 1,2-ditetradecanoyl-sn-glycero-3-phosphate + ADP + H(+) [RHEA:43444]
  1-octadecanoyl-2-(9Z-octadecenoyl)-sn-glycerol + ATP = 1-octadecanoyl-2-(9Z-octadecenoyl)-sn-glycero-3-phosphate + ADP + H(+) [RHEA:43424]
  1-octadecanoyl-2-(4Z,7Z,10Z,13Z,16Z,19Z-docosahexaenoyl)-sn-glycerol + ATP = 1-octadecanoyl-2-(4Z,7Z,10Z,13Z,16Z,19Z-docosahexaenoyl)-sn-glycero-3-phosphate + ADP + H(+) [RHEA:40359]
Member: diacylglycerol kinase (ATP) (EC 2.7.1.107). Genes: Dgke (LOCOCH_R09750, A0A7L1S0N9)
  a 1,2-diacyl-sn-glycerol + ATP = a 1,2-diacyl-sn-glycero-3-phosphate + ADP + H(+) [RHEA:10272]
  1,2-di-(9Z-octadecenoyl)-sn-glycerol + ATP = 1,2-di-(9Z-octadecenoyl)-sn-glycero-3-phosphate + ADP + H(+) [RHEA:40327]
  1-octadecanoyl-2-(9Z,12Z)-octadecadienoyl-sn-glycerol + ATP = 1-octadecanoyl-2-(9Z,12Z-octadecadienoyl)-sn-glycero-3-phosphate + ADP + H(+) [RHEA:40339]
  1-hexadecanoyl-2-(5Z,8Z,11Z,14Z-eicosatetraenoyl)-sn-glycerol + ATP = 1-hexadecanoyl-2-(5Z,8Z,11Z,14Z-eicosatetraenoyl)-sn-glycero-3-phosphate + ADP + H(+) [RHEA:40335]
  1,2-di-(5Z,8Z,11Z,14Z)-eicosatetraenoyl-sn-glycerol + ATP = 1,2-di-(5Z,8Z,11Z,14Z)-eicosatetraenoyl-sn-glycero-3-phosphate + ADP + H(+) [RHEA:40351]
  1-eicosanoyl-2-(5Z,8Z,11Z,14Z)-eicosatetraenoyl-sn-glycerol + ATP = 1-eicosanoyl-2-(5Z,8Z,11Z,14Z)-eicosatetraenoyl-sn-glycero-3-phosphate + ADP + H(+) [RHEA:40331]
  1,2-di-(9Z,12Z-octadecadienoyl)-sn-glycerol + ATP = 1,2-di-(9Z,12Z-octadecadienoyl)-sn-glycero-3-phosphate + ADP + H(+) [RHEA:40355]
Member: diacylglycerol kinase (ATP) (EC 2.7.1.107). Genes: Dgkh (LOCOCH_R14249, A0A7L1RK48), Dgkd_0 (LOCOCH_R01758, A0A7L1RM56), Dgkd_1 (LOCOCH_R07848, A0A7L1RWD7)
  1,2-di-(9Z-octadecenoyl)-sn-glycerol + ATP = 1,2-di-(9Z-octadecenoyl)-sn-glycero-3-phosphate + ADP + H(+) [RHEA:40327]
  a 1,2-diacyl-sn-glycerol + ATP = a 1,2-diacyl-sn-glycero-3-phosphate + ADP + H(+) [RHEA:10272]
Member: diacylglycerol kinase (ATP) (EC 2.7.1.107). Genes: Dgki (LOCOCH_R02525, A0A7L1RQM4)
  1,2-di-(9Z-octadecenoyl)-sn-glycerol + ATP = 1,2-di-(9Z-octadecenoyl)-sn-glycero-3-phosphate + ADP + H(+) [RHEA:40327]
  a 1,2-diacyl-sn-glycerol + ATP = a 1,2-diacyl-sn-glycero-3-phosphate + ADP + H(+) [RHEA:10272]
  1-octadecanoyl-2-(5Z,8Z,11Z,14Z-eicosatetraenoyl)-sn-glycerol + ATP = 1-octadecanoyl-2-(5Z,8Z,11Z,14Z-eicosatetraenoyl)-sn-glycero-3-phosphate + ADP + H(+) [RHEA:40323]
Member: diacylglycerol kinase (ATP) (EC 2.7.1.107); alkylglycerol kinase (EC 2.7.1.93). Genes: Dgkq (LOCOCH_R02947, A0A7L1S846)
  1,2-di-(9Z-octadecenoyl)-sn-glycerol + ATP = 1,2-di-(9Z-octadecenoyl)-sn-glycero-3-phosphate + ADP + H(+) [RHEA:40327]
  a 1,2-diacyl-sn-glycerol + ATP = a 1,2-diacyl-sn-glycero-3-phosphate + ADP + H(+) [RHEA:10272]
  1-octadecanoyl-2-(5Z,8Z,11Z,14Z-eicosatetraenoyl)-sn-glycerol + ATP = 1-octadecanoyl-2-(5Z,8Z,11Z,14Z-eicosatetraenoyl)-sn-glycero-3-phosphate + ADP + H(+) [RHEA:40323]
  1-O-hexadecyl-2-acetyl-sn-glycerol + ATP = 1-O-hexadecyl-2-acetyl-sn-glycero-3-phosphate + ADP + H(+) [RHEA:41676]
  1-O-hexadecyl-sn-glycerol + ATP = 1-O-hexadecyl-sn-glycero-3-phosphate + ADP + H(+) [RHEA:41672]
  a 1-O-alkyl-sn-glycerol + ATP = a 1-O-alkyl-sn-glycero-3-phosphate + ADP + H(+) [RHEA:16937]
  1-O-alkyl-2-acyl-sn-glycerol + ATP = 1-O-alkyl-2-acyl-sn-glycero-3-phosphate + ADP + H(+) [RHEA:44072]
Member: diacylglycerol kinase (ATP) (EC 2.7.1.107). Genes: Dgkb_1 (LOCOCH_R01903, A0A7L1RUC6)
  1,2-di-(9Z-octadecenoyl)-sn-glycerol + ATP = 1,2-di-(9Z-octadecenoyl)-sn-glycero-3-phosphate + ADP + H(+) [RHEA:40327]
  a 1,2-diacyl-sn-glycerol + ATP = a 1,2-diacyl-sn-glycero-3-phosphate + ADP + H(+) [RHEA:10272]
  1-octadecanoyl-2-(5Z,8Z,11Z,14Z-eicosatetraenoyl)-sn-glycerol + ATP = 1-octadecanoyl-2-(5Z,8Z,11Z,14Z-eicosatetraenoyl)-sn-glycero-3-phosphate + ADP + H(+) [RHEA:40323]
  1,2-didecanoyl-sn-glycerol + ATP = 1,2-didecanoyl-sn-glycero-3-phosphate + ADP + H(+) [RHEA:43428]

Pathway: glycerolipid metabolism (lipid metabolism) in Helopsaltes ochotensis.
